Organism: Georgenia muralis. Proteins placed by automatic annotation (unreviewed entries).

Sub-pathway: XMP from IMP
Step 1 of 1: IMP dehydrogenase (EC 1.1.1.205). Genes: guaB (EDD32_2066, A0A3N4ZPJ8)
  IMP + NAD(+) + H2O = XMP + NADH + H(+) [RHEA:11708]

Pathway: XMP biosynthesis via de novo pathway (purine metabolism) in Georgenia muralis.
